# Amino sugar and nucleotide sugar metabolism - Paracoccus sp. Arc7-R13
KEGG pathway parr00520
Organism: Paracoccus sp. Arc7-R13 (Prokaryotes > Bacteria > Alphaproteobacteria > Paracoccus)
The steps and any description are KEGG's general ones. This genome's genes are matched to them by orthology.
Class: Metabolism > Glycan biosynthesis and metabolism

## UDP-MurNAc biosynthesis, Fru-6P => UDP-MurNAc (module M00995, complete in this genome)
1. D-Fructose 6-phosphate => D-Glucosamine 6-phosphate. L-Glutamine + D-Fructose 6-phosphate <=> L-Glutamate + D-Glucosamine 6-phosphate (R00768, EC 2.6.1.16). Catalysed by glutamine---fructose-6-phosphate transaminase (isomerizing): glmS (EOJ32_13125).
2. D-Glucosamine 6-phosphate <=> alpha-D-Glucosamine 1-phosphate. alpha-D-Glucosamine 1-phosphate <=> D-Glucosamine 6-phosphate (R02060, EC 5.4.2.10). Catalysed by phosphoglucosamine mutase: EOJ32_11185.
3. alpha-D-Glucosamine 1-phosphate => N-Acetyl-alpha-D-glucosamine 1-phosphate. Acetyl-CoA + alpha-D-Glucosamine 1-phosphate <=> CoA + N-Acetyl-alpha-D-glucosamine 1-phosphate (R05332, EC 2.3.1.157). Catalysed by bifunctional UDP-N-acetylglucosamine pyrophosphorylase / glucosamine-1-phosphate N-acetyltransferase: glmU (EOJ32_13120).
4. N-Acetyl-alpha-D-glucosamine 1-phosphate => UDP-N-acetyl-alpha-D-glucosamine. UTP + N-Acetyl-alpha-D-glucosamine 1-phosphate <=> Diphosphate + UDP-N-acetyl-alpha-D-glucosamine (R00416, EC 2.7.7.23). Catalysed by bifunctional UDP-N-acetylglucosamine pyrophosphorylase / glucosamine-1-phosphate N-acetyltransferase: glmU.
5. UDP-N-acetyl-alpha-D-glucosamine => UDP-N-acetyl-3-(1-carboxyvinyl)-D-glucosamine. Phosphoenolpyruvate + UDP-N-acetyl-alpha-D-glucosamine <=> UDP-N-acetyl-3-(1-carboxyvinyl)-D-glucosamine + Orthophosphate (R00660, EC 2.5.1.7). Catalysed by UDP-N-acetylglucosamine 1-carboxyvinyltransferase: murA (EOJ32_08340).
6. UDP-N-acetyl-3-(1-carboxyvinyl)-D-glucosamine => UDP-N-acetylmuramate. UDP-N-acetylmuramate + NAD+ <=> UDP-N-acetyl-3-(1-carboxyvinyl)-D-glucosamine + NADH + H+ (R03191, EC 1.3.1.98). Catalysed by UDP-N-acetylmuramate dehydrogenase: murB (EOJ32_07735). Alternatively: UDP-N-acetylmuramate + NADP+ <=> UDP-N-acetyl-3-(1-carboxyvinyl)-D-glucosamine + NADPH + H+ (R03192, EC 1.3.1.98). Catalysed by UDP-N-acetylmuramate dehydrogenase: murB.

## GDP-Man biosynthesis, Fru-6P => GDP-Man (module M01000, complete in this genome)
1. D-Fructose 6-phosphate <=> D-Mannose 6-phosphate. D-Mannose 6-phosphate <=> D-Fructose 6-phosphate (R00772, EC 5.3.1.8). Catalysed by mannose-1-phosphate guanylyltransferase / mannose-6-phosphate isomerase: EOJ32_08760.
2. D-Mannose 6-phosphate <=> D-Mannose 1-phosphate (R01818, EC 5.4.2.8). Catalysed by phosphomannomutase: EOJ32_01480.
3. D-Mannose 1-phosphate <=> GDP-mannose. GTP + D-Mannose 1-phosphate <=> Diphosphate + GDP-mannose (R00885, EC 2.7.7.13). Catalysed by mannose-1-phosphate guanylyltransferase / mannose-6-phosphate isomerase: EOJ32_08760.

## UDP-Galf biosynthesis, UDP-Glc => UDP-Galf (module M01004, complete in this genome)
1. UDP-glucose <=> UDP-alpha-D-galactose (R00291, EC 5.1.3.2). Catalysed by UDP-glucose 4-epimerase: galE (EOJ32_01505), EOJ32_02285.
2. UDP-alpha-D-galactose <=> UDP-alpha-D-galactofuranose (R00505, EC 5.4.99.9). Catalysed by UDP-galactopyranose mutase: glf (EOJ32_00850), glf (EOJ32_02280).

## UDP-MurNAc biosynthesis, anhMurNAc => UDP-MurNAc (module M00996, partly present)
1. 1,6-Anhydro-N-acetyl-beta-muramate => N-Acetylmuramic acid 6-phosphate. ATP + 1,6-Anhydro-N-acetyl-beta-muramate + H2O <=> ADP + N-Acetylmuramic acid 6-phosphate (R12755, EC 2.7.1.170). Catalysed by anhydro-N-acetylmuramic acid kinase: EOJ32_09545.
2. N-Acetylmuramic acid 6-phosphate => N-Acetylmuramate. Reaction R11785. No gene is listed for this step.
3. N-Acetylmuramate => N-Acetylmuramic acid alpha-1-phosphate. N-Acetylmuramate + ATP <=> N-Acetylmuramic acid alpha-1-phosphate + ADP (R11024, EC 2.7.1.221). Catalysed by N-acetylmuramate 1-kinase: tsaE (EOJ32_01820).
4. N-Acetylmuramic acid alpha-1-phosphate => UDP-N-acetylmuramate. N-Acetylmuramic acid alpha-1-phosphate + UTP <=> UDP-N-acetylmuramate + Diphosphate (R11025, EC 2.7.7.99). Catalysed by N-acetyl-alpha-D-muramate 1-phosphate uridylyltransferase: EOJ32_01825.

## UDP-Glc biosynthesis, Glc => UDP-Glc (module M00549, partly present)
1. alpha-D-Glucose => alpha-D-Glucose 6-phosphate. ATP + alpha-D-Glucose <=> ADP + alpha-D-Glucose 6-phosphate (R01786, EC 2.7.1.2). Catalysed by glucokinase: EOJ32_01925.
2. alpha-D-Glucose 6-phosphate <=> D-Glucose 1-phosphate. Reaction R00959. No gene is listed for this step.
3. D-Glucose 1-phosphate <=> UDP-glucose. UTP + D-Glucose 1-phosphate <=> Diphosphate + UDP-glucose (R00289, EC 2.7.7.9). Catalysed by UTP--glucose-1-phosphate uridylyltransferase: EOJ32_01510.

## Further reactions
  UDP-glucose => UDP-glucuronate. UDP-glucose + H2O + 2 NAD+ <=> UDP-glucuronate + 2 NADH + 2 H+ (R00286, EC 1.1.1.22). Catalysed by UDPglucose 6-dehydrogenase: EOJ32_16310, EOJ32_19570.
  N-Acetyl-D-glucosamine 6-phosphate => D-Glucosamine 6-phosphate. N-Acetyl-D-glucosamine 6-phosphate + H2O <=> D-Glucosamine 6-phosphate + Acetate (R02059, EC 3.5.1.25). Catalysed by N-acetylglucosamine-6-phosphate deacetylase: nagA (EOJ32_00745).
  N-Acetyl-D-glucosamine => N-Acetyl-alpha-D-glucosamine 1-phosphate. N-Acetyl-D-glucosamine + ATP <=> N-Acetyl-alpha-D-glucosamine 1-phosphate + ADP (R08968, EC 2.7.1.162, 2.7.1.-). Catalysed by N-acetylmuramate 1-kinase: tsaE.
  D-Glucosamine => D-Glucosamine 6-phosphate. ATP + D-Glucosamine <=> ADP + D-Glucosamine 6-phosphate (R01961, EC 2.7.1.8). Catalysed by glucosamine kinase: EOJ32_00740.
  Chitobiose => N-Acetyl-D-glucosamine. Chitobiose + H2O <=> 2 N-Acetyl-D-glucosamine (R00022, EC 3.2.1.52). Catalysed by beta-N-acetylhexosaminidase: EOJ32_05155.
  alpha-D-Glucose 6-phosphate <=> beta-D-Fructose 6-phosphate (R02740, EC 5.3.1.9). Catalysed by glucose-6-phosphate isomerase: EOJ32_08400.
  alpha-D-Glucose 6-phosphate <=> D-Fructose 6-phosphate (R13199, EC 5.3.1.9). Catalysed by glucose-6-phosphate isomerase: EOJ32_08400.
  D-Glucose 1-phosphate <=> ADP-glucose. ATP + D-Glucose 1-phosphate <=> Diphosphate + ADP-glucose (R00948, EC 2.7.7.27). Catalysed by glucose-1-phosphate adenylyltransferase: glgC (EOJ32_03025), EOJ32_16165.
  D-Glucose 1-phosphate => dTDP-glucose. dTTP + D-Glucose 1-phosphate <=> Diphosphate + dTDP-glucose (R02328, EC 2.7.7.24). Catalysed by glucose-1-phosphate thymidylyltransferase: rfbA (EOJ32_02260).
  UDP-glucose => UDP-6-sulfoquinovose. UDP-glucose + Sulfite <=> UDP-6-sulfoquinovose + H2O (R05775, EC 3.13.1.1). Catalysed by UDP-sulfoquinovose synthase: EOJ32_11550.
  UDP-L-arabinose <=> UDP-L-arabinofuranose (R09009, EC 5.4.99.9). Catalysed by UDP-galactopyranose mutase: glf.
  D-Mannose => D-Mannose 6-phosphate. Protein N(pi)-phospho-L-histidine + D-Mannose <=> Protein histidine + D-Mannose 6-phosphate (R02630, EC 2.7.1.191). Catalysed by mannose PTS system EIIA component: EOJ32_05390.
  D-Fructose => D-Fructose 6-phosphate. ATP + D-Fructose <=> ADP + D-Fructose 6-phosphate (R00760, EC 2.7.1.4). Catalysed by fructokinase: EOJ32_14500.

## Modules complete in this genome
  UDP-GlcNAc biosynthesis, prokaryotes, Fru-6P => UDP-GlcNAc (M00909)
  UDP-MurNAc biosynthesis, Fru-6P => UDP-MurNAc (M00995)
  UDP-Galf biosynthesis, UDP-Glc => UDP-Galf (M01004)
  GDP-Man biosynthesis, Fru-6P => GDP-Man (M01000)
